Pathway: Chlorocyclohexane and chlorobenzene degradation - Hymenobacter psoromatis
KEGG pathway hyp00361
Organism: Hymenobacter psoromatis (Prokaryotes > Bacteria > Bacteroidota > Hymenobacter)
Projected from a reference pathway through KEGG orthologs, so not all of it need apply to this organism.
Class: Metabolism > Xenobiotics biodegradation and metabolism

[Reactions]
  2,5-Dichloro-carboxymethylenebut-2-en-4-olide => 2,5-Dichloro-4-oxohex-2-enedioate. 2,5-Dichloro-carboxymethylenebut-2-en-4-olide + H2O <=> 2,5-Dichloro-4-oxohex-2-enedioate (R06835, EC 3.1.1.45). Catalysed by carboxymethylenebutenolidase: A0257_00330, A0257_15145, A0257_02225, A0257_07195.
  Chloroacetic acid => Glycolate. Chloroacetic acid + H2O <=> Glycolate + Hydrochloric acid (R05287, EC 3.8.1.2). Catalysed by 2-haloacid dehalogenase: A0257_09550.
  cis-2-Chloro-4-carboxymethylenebut-2-en-1,4-olide => 2-Chloromaleylacetate. cis-2-Chloro-4-carboxymethylenebut-2-en-1,4-olide + H2O <=> 2-Chloromaleylacetate (R05511, EC 3.1.1.45). Catalysed by carboxymethylenebutenolidase: A0257_00330, A0257_15145, A0257_02225, A0257_07195.
  trans-4-Carboxymethylenebut-2-en-4-olide => 2-Maleylacetate. trans-4-Carboxymethylenebut-2-en-4-olide + H2O <=> 2-Maleylacetate (R06838, EC 3.1.1.45). Catalysed by carboxymethylenebutenolidase: A0257_00330, A0257_15145, A0257_02225, A0257_07195.
  cis-4-Carboxymethylenebut-2-en-4-olide => 2-Maleylacetate. cis-4-Carboxymethylenebut-2-en-4-olide + H2O <=> 2-Maleylacetate (R03893, EC 3.1.1.45). Catalysed by carboxymethylenebutenolidase: A0257_00330, A0257_15145, A0257_02225, A0257_07195.
  Protoanemonin => cis-Acetylacrylate. Protoanemonin + H2O <=> cis-Acetylacrylate (R05510, EC 3.1.1.45). Catalysed by carboxymethylenebutenolidase: A0257_00330, A0257_15145, A0257_02225, A0257_07195.
  4-Chlorocatechol => 5-Chloro-2-hydroxymuconic semialdehyde. 4-Chlorocatechol + Oxygen <=> 5-Chloro-2-hydroxymuconic semialdehyde (R05406, EC 1.13.11.2). Catalysed by catechol 2,3-dioxygenase: A0257_19705, A0257_22575.
  2,3,5-Trichlorodienelactone => 2,3,5-Trichloromaleylacetate. 2,3,5-Trichlorodienelactone + H2O <=> 2,3,5-Trichloromaleylacetate (R09136, EC 3.1.1.45). Catalysed by carboxymethylenebutenolidase: A0257_00330, A0257_15145, A0257_02225, A0257_07195.
